One subsystem of KBase model GCF_000963865.1, a genome-scale metabolic model of Flagellimonas lutaonensis: 42 reactions and 36 genes.
The model file names no subsystems; reactions are grouped by the subsystem or pathway that their identifiers have in BiGG, VMH, KEGG or MetaCyc, so a group may be only a fragment of its pathway.

reaction | equation | compartment | EC | gene rule | PMID
ATP:CMP phosphotransferase | ATP + CMP + H+ ⇌ ADP + CDP | cytosol | 2.7.4.14, 2.7.4.25 | VC82_RS01595 | -
2'-Deoxycytidine diphosphate:oxidized-thioredoxin 2'-oxidoreductase | CDP + trdrd → H2O + dCDP + trdox | cytosol | 1.17.4.1 | VC82_RS07605 or VC82_RS07615 | -
ATP:dCDP phosphotransferase | ATP + dCDP ⇌ ADP + dCTP | cytosol | 2.7.4.6 | VC82_RS01315 | -
ATP:dCMP phosphotransferase | ATP + H+ + dCMP ⇌ ADP + dCDP | cytosol | 2.7.4.14, 2.7.4.25 | VC82_RS01595 | -
NADPH:oxidized-thioredoxin oxidoreductase | NADPH + H+ + trdox ⇌ NADP + trdrd | cytosol | 1.6.4.5, 1.8.1.9 | VC82_RS10220 and VC82_RS10500 and VC82_RS00990 and VC82_RS05250 | -
2'-Deoxyuridine 5'-diphosphate:oxidized-thioredoxin 2'-oxidoreductase | UDP + trdrd → H2O + dUDP + trdox | cytosol | 1.17.4.1 | VC82_RS07605 or VC82_RS07615 | -
ATP:dUDP phosphotransferase | ATP + dUDP ⇌ ADP + dUTP | cytosol | 2.7.4.6 | VC82_RS01315 | -
dUTP nucleotidohydrolase | H2O + dUTP → PPi + 2 H+ + dUMP | cytosol | 3.6.1.19, 3.6.1.23 | VC82_RS06965 | -
ATP:deoxyuridine 5'-phosphotransferase | ATP + Deoxyuridine ⇌ ADP + H+ + dUMP | cytosol | 2.7.1.21 | VC82_RS06315 | -
2'-Deoxyuridine 5'-monophosphate phosphohydrolase | H2O + dUMP → Phosphate + Deoxyuridine | cytosol | 3.1.3.5 | (VC82_RS15065 and VC82_RS15060) or VC82_RS04845 | -
deoxyuridine:orthophosphate 2-deoxy-D-ribosyltransferase | Phosphate + Deoxyuridine ⇌ Uracil + deoxyribose-1-phosphate | cytosol | 2.4.2.1, 2.4.2.23, 2.4.2.3 | VC82_RS14310 and VC82_RS04960 and VC82_RS14110 and VC82_RS02835 | -
uracil hydro-lyase (adding D-ribose 5-phosphate;pseudouridine-5'-phosphate-forming) | Uracil + ribose-5-phosphate → H2O + Pseudouridine 5'-phosphate | cytosol | 3.2.-.-, 4.2.1.70 | (VC82_RS05400 and VC82_RS03205) or (VC82_RS11000 and VC82_RS05080) | -
UMP:diphosphate phospho-alpha-D-ribosyltransferase | Uracil + PRPP → PPi + H+ + UMP | cytosol | 2.4.2.9 | VC82_RS01580 and VC82_RS11710 | -
Uridine 5'-monophosphate phosphohydrolase | H2O + UMP → Phosphate + Uridine | cytosol | 3.1.3.5 | VC82_RS15065 and VC82_RS15060 | -
GTP:uridine 5'-phosphotransferase | GTP + Uridine ⇌ GDP + H+ + UMP | cytosol | 2.7.1.48 | VC82_RS01205 | -
ATP:uridine 5'-phosphotransferase | ATP + Uridine ⇌ ADP + H+ + UMP | cytosol | 2.7.1.48 | VC82_RS01205 | -
ITP:uridine 5'-phosphotransferase | ITP + Uridine ⇌ H+ + IDP + UMP | cytosol | 2.7.1.48 | VC82_RS01205 | -
ITP:cytidine 5'-phosphotransferase | ITP + Cytidine ⇌ CMP + H+ + IDP | cytosol | 2.7.1.48 | VC82_RS01595 | -
ATP:UMP phosphotransferase | ATP + H+ + UMP → ADP + UDP | cytosol | 2.7.4.14, 2.7.4.22, 2.7.4.4 | - | -
5,10-Methylenetetrahydrofolate:dUMP C-methyltransferase | 5-10-Methylenetetrahydrofolate + dUMP → dTMP + Dihydrofolate | cytosol | 2.1.1.45 | VC82_RS10055 | -
Thymidylate 5'-phosphohydrolase | H2O + dTMP → Phosphate + Thymidine | cytosol | 3.1.3.35, 3.1.3.5 | VC82_RS15065 and VC82_RS15060 | -
ATP:thymidine 5'-phosphotransferase | ATP + Thymidine ⇌ ADP + H+ + dTMP | cytosol | 2.7.1.21 | VC82_RS06315 | -
ATP:dTMP phosphotransferase | ATP + H+ + dTMP → ADP + dTDP | cytosol | 2.7.4.12, 2.7.4.13, 2.7.4.9 | - | -
ATP:dTDP phosphotransferase | ATP + dTDP ⇌ ADP + TTP | cytosol | 2.7.4.6 | VC82_RS01315 | -
ATP:CDP phosphotransferase | ATP + CDP ⇌ ADP + CTP | cytosol | 2.7.4.6 | VC82_RS01315 | -
UTP:ammonia ligase(ADP-forming) | ATP + NH3 + UTP ⇌ ADP + Phosphate + CTP + 2 H+ | cytosol | 6.3.4.2 | VC82_RS11875 | -
2'-Deoxycytidine 5'-monophosphate phosphohydrolase | H2O + dCMP → Phosphate + Deoxycytidine | cytosol | 3.1.3.-, 3.1.3.5 | VC82_RS15065 and VC82_RS15060 | -
Deoxycytidine aminohydrolase | H2O + H+ + Deoxycytidine → NH3 + Deoxyuridine | cytosol | 3.5.4.14, 3.5.4.5 | VC82_RS04090 | -
dCMP aminohydrolase | H2O + H+ + dCMP → NH3 + dUMP | cytosol | 3.5.4.12 | VC82_RS07535 | -
Orotidine-5'-phosphate:diphosphate phospho-alpha-D-ribosyl-transferase | PRPP + Orotate → PPi + H+ + Orotidylic acid | cytosol | 2.4.2.10 | VC82_RS10960 | -
orotidine-5'-phosphate carboxy-lyase (UMP-forming) | H+ + Orotidylic acid → CO2 + UMP | cytosol | 4.1.1.23 | VC82_RS02545 | -
(S)-Dihydroorotate amidohydrolase | H2O + S-Dihydroorotate ⇌ H+ + N-Carbamoyl-L-aspartate | cytosol | 3.5.2.3 | VC82_RS13280 and VC82_RS05330 | -
Cytidine-5'-monophosphate phosphohydrolase | H2O + CMP → Phosphate + Cytidine | cytosol | 3.1.3.5, 3.1.3.91 | VC82_RS15065 and VC82_RS15060 | -
GTP:cytidine 5'-phosphotransferase | GTP + Cytidine ⇌ GDP + CMP + H+ | cytosol | 2.7.1.-, 2.7.1.48 | VC82_RS01205 | -
ATP:cytidine 5'-phosphotransferase | ATP + Cytidine ⇌ ADP + CMP + H+ | cytosol | 2.7.1.-, 2.7.1.213, 2.7.1.48 | VC82_RS01205 | -
UTP:cytidine 5'-phosphotransferase | UTP + Cytidine ⇌ UDP + CMP + H+ | cytosol | 2.7.1.48 | VC82_RS01205 | -
Cytidine aminohydrolase | H2O + H+ + Cytidine → NH3 + Uridine | cytosol | 3.5.4.5 | VC82_RS04090 | -
P1,P4-bis(5'-uridyl)-tetraphosphate uridylohydrolase | H2O + UppppU → UTP + H+ + UMP | cytosol | 3.6.1.17 | VC82_RS10965 | -
UTP:L-glutamine amido-ligase (ADP-forming) | H2O + ATP + L-Glutamine + UTP → ADP + Phosphate + L-Glutamate + CTP + 2 H+ | cytosol | 6.3.4.2 | VC82_RS11875 | -
ATP:UDP phosphotransferase | ATP + UDP ⇌ ADP + UTP | cytosol | 2.7.4.6 | VC82_RS01315 | -
hydrogen-carbonate:L-glutamine amido-ligase (ADP-forming, carbamate-phosphorylating) | H2O + 2 ATP + L-Glutamine + H2CO3 → 2 ADP + Phosphate + L-Glutamate + 2 H+ + Carbamoylphosphate | cytosol | 6.3.5.5 | VC82_RS00325 and VC82_RS03660 | -
Carbamoyl-phosphate:L-aspartate carbamoyltransferase | L-Aspartate + Carbamoylphosphate → Phosphate + H+ + N-Carbamoyl-L-aspartate | cytosol | 2.1.3.2 | VC82_RS01575 | -

Subsystem: Pyrimidine metabolism